A KEGG organism pathway
Organism: Kingella kingae (Prokaryotes > Bacteria > Betaproteobacteria > Kingella)
Projected from a reference pathway through KEGG orthologs, so not all of it need apply to this organism.
Only part of this genome's gene assignments is listed here.

Reactions
- Thiamin monophosphate => Thiamine. Thiamin monophosphate + H2O <=> Thiamine + Orthophosphate (R02135, EC 3.1.3.100). Catalysed by ribosome biogenesis GTPase / thiamine phosphate phosphatase: rsgA (KKKWG1_2076).
- Thiamine => Thiamin diphosphate. ATP + Thiamine <=> AMP + Thiamin diphosphate (R00619, EC 2.7.6.2). Catalysed by thiamine pyrophosphokinase: KKKWG1_2131.
- Thiamin diphosphate => Thiamin monophosphate. Thiamin diphosphate + H2O <=> Thiamin monophosphate + Orthophosphate (R00615, EC 3.6.1.-). Catalysed by ribosome biogenesis GTPase / thiamine phosphate phosphatase: rsgA.
- Thiamin diphosphate => Thiamin triphosphate. Thiamin diphosphate + ADP <=> Thiamin triphosphate + AMP (R11319, EC 2.7.4.3). Catalysed by adenylate kinase: adk (KKKWG1_1822).
- D-Glyceraldehyde 3-phosphate + Pyruvate => 1-Deoxy-D-xylulose 5-phosphate. Pyruvate + D-Glyceraldehyde 3-phosphate <=> 1-Deoxy-D-xylulose 5-phosphate + CO2 (R05636, EC 2.2.1.7). Catalysed by 1-deoxy-D-xylulose-5-phosphate synthase: dxs (KKKWG1_2212).
- [Enzyme]-cysteine + L-Cysteine => [Enzyme]-S-sulfanylcysteine. [Enzyme]-cysteine + L-Cysteine <=> [Enzyme]-S-sulfanylcysteine + L-Alanine (R07460, EC 2.8.1.7). Catalysed by cysteine desulfurase: iscS (KKKWG1_1927).

The pathway described above: Thiamine metabolism - Kingella kingae
KEGG pathway kki00730
Class: Metabolism > Metabolism of cofactors and vitamins
